Complement component 4A  (Complement C4-B, C4b, UniProt Q6NWV8)

Organism: Mus musculus

Reactions it takes part in
Complement C4 => Complement C4-B + Complement component 4A 

Function
Non-enzymatic component of C3 and C5 convertases and thus essential for the propagation of the classical complement pathway. Covalently binds to immunoglobulins and immune complexes and enhances the solubilization of immune aggregates and the clearance of IC through CR1 on erythrocytes. Catalyzes the transacylation of the thioester carbonyl group to form ester bonds with carbohydrate antigens (By similarity).